Glutathione metabolism in Sphaerosporella brunnea

Class: Sulfur metabolism. Proteins placed by automatic annotation (unreviewed entries).

Member: gamma-glutamyltransferase (EC 2.3.2.2); glutathione gamma-glutamate hydrolase (EC 3.4.19.13). Genes: FN846DRAFT_34437 (A0A5J5EW33)
  an N-terminal (5-L-glutamyl)-[peptide] + an alpha-amino acid = 5-L-glutamyl amino acid + an N-terminal L-alpha-aminoacyl-[peptide] [RHEA:23904]
  glutathione + H2O = L-cysteinylglycine + L-glutamate [RHEA:28807]
  an S-substituted glutathione + H2O = an S-substituted L-cysteinylglycine + L-glutamate [RHEA:59468]
Member: glutathione gamma-glutamate hydrolase (EC 3.4.19.13); gamma-glutamyltransferase (EC 2.3.2.2). Genes: FN846DRAFT_890883 (A0A5J5EUX8)
  an S-substituted glutathione + H2O = an S-substituted L-cysteinylglycine + L-glutamate [RHEA:59468]
  an N-terminal (5-L-glutamyl)-[peptide] + an alpha-amino acid = 5-L-glutamyl amino acid + an N-terminal L-alpha-aminoacyl-[peptide] [RHEA:23904]
  glutathione + H2O = L-cysteinylglycine + L-glutamate [RHEA:28807]
